L-serine biosynthesis II

Organism: Corchorus capsularis
Source: CcapsularisCyc enzyme list, placed on PMN pathways by enzyme name (computationally predicted pathway/genome database)
The source copy stores no step order; order and directions below are inferred from shared metabolites.

Reactions in order:
1. H2O + 3-phospho-D-glycerate => D-glycerate + phosphate (EC 3.1.3.38; 3-PHOSPHOGLYCERATE-PHOSPHATASE-RXN; location: periplasm (sensu Gram-negative Bacteria))
   no enzyme is linked to this step in the database
2. D-glycerate + NAD(P)+ <=> hydroxypyruvate + NAD(P)H + H+ (EC 1.1.1.81; HYDROXYPYRUVATE-REDUCTASE-RXN)
   enzyme: hydroxypyruvate reductase, encoded by CCACVL1_30859, CCACVL1_13828, CCACVL1_06307, CCACVL1_14178, CCACVL1_07701, CCACVL1_07702, CCACVL1_28084, CCACVL1_01166, CCACVL1_01167, CCACVL1_16641, CCACVL1_16644
3. glycine + hydroxypyruvate <=> glyoxylate + L-serine (EC 2.6.1.45; SERINE-GLYOXYLATE-AMINOTRANSFERASE-RXN)
   enzyme: serine-glyoxylate aminotransferase, encoded by CCACVL1_29885
4. L-alanine + hydroxypyruvate <=> pyruvate + L-serine (EC 2.6.1.51; SERINE--PYRUVATE-AMINOTRANSFERASE-RXN)
   no enzyme is linked to this step in the database
   follows step 2

Genes (12): CCACVL1_30859, CCACVL1_13828, CCACVL1_06307, CCACVL1_14178, CCACVL1_07701, CCACVL1_07702, CCACVL1_28084, CCACVL1_01166, CCACVL1_01167, CCACVL1_16641, CCACVL1_16644, CCACVL1_29885

Identifier: PWY-8011
Synonyms: glycerate–serine pathway
Pathway class: L-serine Biosynthesis
Linked pathways: 3-phospho-D-glycerate -> glycolysis IV (plant cytosol)
Expected taxonomic range: Viridiplantae
Expected taxonomic range: Viridiplantae
References: PMID 29593770, 10970181, 9177031, 21205613, 23098902, 13385257, 4315933

Summary (from the reference record of this pathway):
General Background L-serine biosynthesis is a major metabolic pathway in many organisms. Its end product, L-serine, is not only used in protein synthesis, but also as a precursor for the biosynthesis of glycine, cysteine, tryptophan, and phospholipids. In addition, it directly or indirectly serves as a source of one-carbon units for the biosynthesis of various compounds. Three different L-serine biosynthetic pathways operate in plants. The best studied pathway occurs in relation to photorespiration, where serine is formed from two molecules of glycine. Another pathway, which operates in plastids and forms 3-phosphooxypyruvate as an intermediate, is described in L-serine biosynthesis I. The third pathway, described here, is initiated in the cytosol and involves a (R)-glycerate intermediate. Sbout This Pathway The glycerate–serine pathway is initiated in the cytosol by the enzyme EC 3.1.3.38, 3-phosphoglycerate phosphatase (PGA phosphatase). This enzyme, which has been described in 1971 [PMID 10970181], has not been studied since and the gene encoding it is not known yet. The enzyme has a broad specificity, but 3-phospho-D-glycerate is its preferred substrate. It is confined to the cytosol and is active at low pH (optimum pH 5.9). Its activity was found high in a C4 plant (sorghum), where serine formation via the photorespiratory pathway is very limited due to a low or absent photorespiration. So far PGA phosphatase has only been reported from plants. The second step of the pathway is catalyzed by isoforms of glycerate dehydrogenase/hydroxypyruvate reductases (HPRs). Three isoforms of hydroxypyruvate reductase have been described in plants - a peroxisomal form (HPR1) [PMID 9177031], a cytosolic form (HPR2) [PMID 3548703, 3281657, 16667010, 2039466, 18952776], and a plastidal form (HPR3) [PMID 16666441, 21205613]. While the cytosolic isoform is the most relevant to this cytosolic pathway, it is not impossible that the pathway occurs under certain conditions also in the peroxisome or plastid [PMID 29593770]. Enzymes catalyzing the last step of the pathway, aminotransferases that form L-serine from hydroxypyruvate, exist in the peroxisome, cytosol and plastid [PMID 21205613]. The reaction can proceed with either L-alanine (EC 2.6.1.51, serine—pyruvate transaminase) or glycine (EC 2.6.1.45, serine—glyoxylate transaminase) as the amino group donor. The Arabidopsis enzyme AGT1, which is classified as EC 2.6.1.14, asparagine—oxo-acid transaminase, can transaminate hydroxypyruvate using L-alanine, L-asparagine, glycine and other amino acids [PMID 23098902]. While the first enzyme of the pathway has so far been described only from plants, the later steps of the pathway, resulting in the production of L-serine from (R)-glycerate, have been described from animals [PMID 13385257] and bacteria [PMID 4315933].
